A KEGG organism pathway
Organism: Leptospira cinconiae (Prokaryotes > Bacteria > Spirochaetota > Leptospira)
Derived from the reference map by orthology, which does not show that the pathway is active here.
Only part of this genome's gene assignments is listed here.

Reactions
L-Tyrosine => L-Tyrosyl-tRNA(Tyr). ATP + L-Tyrosine + tRNA(Tyr) <=> AMP + Diphosphate + L-Tyrosyl-tRNA(Tyr) (R02918, EC 6.1.1.1). Catalysed by tyrosyl-tRNA synthetase: tyrS (AB3N61_08590).
L-Alanine => L-Alanyl-tRNA. ATP + L-Alanine + tRNA(Ala) <=> AMP + Diphosphate + L-Alanyl-tRNA (R03038, EC 6.1.1.7). Catalysed by alanyl-tRNA synthetase: alaS (AB3N61_12780).
L-Arginine => L-Arginyl-tRNA(Arg). ATP + L-Arginine + tRNA(Arg) <=> AMP + Diphosphate + L-Arginyl-tRNA(Arg) (R03646, EC 6.1.1.19). Catalysed by arginyl-tRNA synthetase: argS (AB3N61_10730).
L-Asparagine => L-Asparaginyl-tRNA(Asn). ATP + L-Asparagine + tRNA(Asn) <=> AMP + Diphosphate + L-Asparaginyl-tRNA(Asn) (R03648, EC 6.1.1.22). Catalysed by asparaginyl-tRNA synthetase: asnS (AB3N61_07515).
L-Asparaginyl-tRNA(Asn) => L-Aspartyl-tRNA(Asn). L-Asparaginyl-tRNA(Asn) + L-Glutamate + Orthophosphate + ADP <=> L-Aspartyl-tRNA(Asn) + L-Glutamine + ATP + H2O (R04212, EC 6.3.5.6). Catalysed by aspartyl-tRNA(Asn)/glutamyl-tRNA(Gln) amidotransferase subunit A: gatA (AB3N61_07480); aspartyl-tRNA(Asn)/glutamyl-tRNA(Gln) amidotransferase subunit B: gatB (AB3N61_16005); aspartyl-tRNA(Asn)/glutamyl-tRNA(Gln) amidotransferase subunit C: gatC (AB3N61_07475).
L-Cysteine => L-Cysteinyl-tRNA(Cys). ATP + L-Cysteine + tRNA(Cys) <=> AMP + Diphosphate + L-Cysteinyl-tRNA(Cys) (R03650, EC 6.1.1.16). Catalysed by cysteinyl-tRNA synthetase: cysS (AB3N61_07500).
Glutaminyl-tRNA => L-Glutamyl-tRNA(Gln). Glutaminyl-tRNA + L-Glutamate + Orthophosphate + ADP <=> L-Glutamyl-tRNA(Gln) + L-Glutamine + ATP + H2O (R03905, EC 6.3.5.7). Catalysed by aspartyl-tRNA(Asn)/glutamyl-tRNA(Gln) amidotransferase subunit A: gatA; aspartyl-tRNA(Asn)/glutamyl-tRNA(Gln) amidotransferase subunit B: gatB; aspartyl-tRNA(Asn)/glutamyl-tRNA(Gln) amidotransferase subunit C: gatC.
L-Histidine => L-Histidyl-tRNA(His). ATP + L-Histidine + tRNA(His) <=> AMP + Diphosphate + L-Histidyl-tRNA(His) (R03655, EC 6.1.1.21). Catalysed by histidyl-tRNA synthetase: hisS (AB3N61_00240).
L-Isoleucine => L-Isoleucyl-tRNA(Ile). ATP + L-Isoleucine + tRNA(Ile) <=> AMP + Diphosphate + L-Isoleucyl-tRNA(Ile) (R03656, EC 6.1.1.5). Catalysed by isoleucyl-tRNA synthetase: ileS (AB3N61_12960).
L-Leucine => L-Leucyl-tRNA. ATP + L-Leucine + tRNA(Leu) <=> AMP + Diphosphate + L-Leucyl-tRNA (R03657, EC 6.1.1.4). Catalysed by leucyl-tRNA synthetase: leuS (AB3N61_15655).
L-Lysine => L-Lysyl-tRNA. ATP + L-Lysine + tRNA(Lys) <=> AMP + Diphosphate + L-Lysyl-tRNA (R03658, EC 6.1.1.6). Catalysed by lysyl-tRNA synthetase, class II: lysS (AB3N61_07695).
L-Methionine => L-Methionyl-tRNA. ATP + L-Methionine + tRNA(Met) <=> AMP + Diphosphate + L-Methionyl-tRNA (R03659, EC 6.1.1.10). Catalysed by methionyl-tRNA synthetase: metG (AB3N61_02105).
L-Methionyl-tRNA + 10-Formyltetrahydrofolate <=> Tetrahydrofolate + N-Formylmethionyl-tRNA (R03940, EC 2.1.2.9). Catalysed by methionyl-tRNA formyltransferase: fmt (AB3N61_08845).
L-Phenylalanine => L-Phenylalanyl-tRNA(Phe). ATP + L-Phenylalanine + tRNA(Phe) <=> AMP + Diphosphate + L-Phenylalanyl-tRNA(Phe) (R03660, EC 6.1.1.20). Catalysed by phenylalanyl-tRNA synthetase alpha chain: pheS (AB3N61_16200); phenylalanyl-tRNA synthetase beta chain: pheT (AB3N61_01360).
L-Serine => L-Seryl-tRNA(Ser). ATP + L-Serine + tRNA(Ser) <=> AMP + Diphosphate + L-Seryl-tRNA(Ser) (R03662, EC 6.1.1.11). Catalysed by seryl-tRNA synthetase: serS (AB3N61_16995).
L-Threonine => L-Threonyl-tRNA(Thr). ATP + L-Threonine + tRNA(Thr) <=> AMP + Diphosphate + L-Threonyl-tRNA(Thr) (R03663, EC 6.1.1.3). Catalysed by threonyl-tRNA synthetase: thrS (AB3N61_04875).
L-Tryptophan => L-Tryptophanyl-tRNA(Trp). ATP + L-Tryptophan + tRNA(Trp) <=> AMP + Diphosphate + L-Tryptophanyl-tRNA(Trp) (R03664, EC 6.1.1.2). Catalysed by tryptophanyl-tRNA synthetase: trpS (AB3N61_15380).
L-Aspartate => L-Aspartyl-tRNA(Asp). tRNA(Asp) + L-Aspartate + ATP <=> L-Aspartyl-tRNA(Asp) + Diphosphate + AMP (R05577, EC 6.1.1.12). Catalysed by aspartyl-tRNA synthetase: aspS (AB3N61_10755).
L-Glutamate => L-Glutamyl-tRNA(Glu). tRNA(Glu) + L-Glutamate + ATP <=> L-Glutamyl-tRNA(Glu) + Diphosphate + AMP (R05578, EC 6.1.1.17). Catalysed by glutamyl-tRNA synthetase: gltX (AB3N61_16395).
L-Serine => L-Seryl-tRNA(Sec). ATP + L-Serine + tRNA(Sec) <=> AMP + Diphosphate + L-Seryl-tRNA(Sec) (R08218, EC 6.1.1.11). Catalysed by seryl-tRNA synthetase: serS.

Other genes on the map
AB3N61_02890: tRNA-Tyr [K14236]

The pathway described above: Aminoacyl-tRNA biosynthesis - Leptospira cinconiae
KEGG pathway lcin00970
Class: Genetic Information Processing > Translation
